(R)-mevalonate biosynthesis in Aspergillus leporis

Class: Metabolic intermediate biosynthesis. Proteins placed by automatic annotation (unreviewed entries).

Sub-pathway: (R)-mevalonate from acetyl-CoA
Step 3 of 3: hydroxymethylglutaryl-CoA reductase (NADPH) (EC 1.1.1.34). Genes: BDV29DRAFT_177133 (A0A5N5WZB6), BDV29DRAFT_200733 (A0A5N5X8U8)
  (R)-mevalonate + 2 NADP(+) + CoA = (3S)-3-hydroxy-3-methylglutaryl-CoA + 2 NADPH + 2 H(+) [RHEA:15989]
